Organism: Sphingomonas aerolata. Proteins placed by automatic annotation (unreviewed entries).

Member: acyl phosphate:glycerol-3-phosphate acyltransferase (EC 2.3.1.275). Genes: plsY (C8J24_1092, A0A2T4YVA6)
  an acyl phosphate + sn-glycerol 3-phosphate = a 1-acyl-sn-glycero-3-phosphate + phosphate [RHEA:34075]
Member: phosphate acyltransferase (EC 2.3.1.274). Genes: plsX (C8J24_1166, A0A2T4YVC3)
  a fatty acyl-[ACP] + phosphate = an acyl phosphate + holo-[ACP] [RHEA:42292]

Pathway: phospholipid metabolism (lipid metabolism) in Sphingomonas aerolata.
